Highly sodium permeable postsynaptic acetylcholine nicotinic receptors

Organism: Drosophila melanogaster
Source: Reactome R-DME-629587; GO: chemical synaptic transmission (GO:0007268)

Inferred computationally, by protein orthology, from the curated human pathway; names of forms and residue numbers follow that pathway's proteins.

PMID: 9110108

Parent pathway: Presynaptic nicotinic acetylcholine receptors; Postsynaptic nicotinic acetylcholine receptors

Steps in order:

Step 1: Binding of acetylcholine to highly sodium permeable postsynaptic acetylcholine receptors
Equation: Highly sodium permeable nicotinic acetylcholine receptors [plasma membrane] + AcCho [extracellular region] → O-Acetylcholine bound to Acetylcholine receptor [plasma membrane]
Where:
  Highly sodium permeable nicotinic acetylcholine receptors = any of Acetylcholine Receptor alpha4(2)-beta2(3) subunits, Acetylcholine receptor alpha3(2)-beta4(3), Acetylcholine receptor alpha3-beta4
  Acetylcholine Receptor alpha4(2)-beta2(3) subunits = complex of 3 Homologues of CHRNB2, 2 Homologues of CHRNA4
  Homologues of CHRNB2 = any of nAChRalpha4(26-502), nAChRbeta1(26-502), nAChRalpha1(26-502), nAChRalpha2(26-502), nAChRbeta2(26-502), nAChRbeta3(26-502), nAChRalpha3(26-502)
  Homologues of CHRNA4 = any of nAChRalpha4(27-627), nAChRbeta1(27-627), nAChRalpha1(27-627), nAChRalpha2(27-627), nAChRbeta2(27-627), nAChRbeta3(27-627), nAChRalpha3(27-627)
  Acetylcholine receptor alpha3(2)-beta4(3) = complex of 2 nAChRalpha1(32-505), 3 Homologues of CHRNB4
  Homologues of CHRNB4 = any of nAChRalpha4(22-498), nAChRbeta1(22-498), nAChRalpha1(22-498), nAChRalpha2(22-498), nAChRbeta2(22-498), nAChRbeta3(22-498), nAChRalpha3(22-498)
  Acetylcholine receptor alpha3-beta4 = complex of nAChRalpha1(32-505), Delta, epsilon, gamma subunits of acetylcholine receptor, Homologues of CHRNB4
  Delta, epsilon, gamma subunits of acetylcholine receptor = any of Homologues of CHRND, Homologues of CHRNE, Homologues of CHRNG
  Homologues of CHRND = any of nAChRalpha4(22-517), nAChRbeta1(22-517), nAChRalpha1(22-517), nAChRalpha2(22-517), nAChRbeta2(22-517), nAChRbeta3(22-517), nAChRalpha3(22-517)
  Homologues of CHRNE = any of nAChRalpha4(21-493), nAChRbeta1(21-493), nAChRalpha1(21-493), nAChRalpha2(21-493), nAChRbeta2(21-493), nAChRbeta3(21-493), nAChRalpha3(21-493)
  Homologues of CHRNG = any of nAChRalpha4(23-517), nAChRbeta1(23-517), nAChRalpha1(23-517), nAChRalpha2(23-517), nAChRbeta2(23-517), nAChRbeta3(23-517), nAChRalpha3(23-517)
  AcCho = acetylcholine
  O-Acetylcholine bound to Acetylcholine receptor = complex of Highly sodium permeable nicotinic acetylcholine receptors, AcCho
PMID: 19059502
Leads to: step 2

Step 2: Activation of highly sodium permeable postsynaptic nicotinic acetylcholine receptors
Equation: Na+ [extracellular region] → Na+ [cytosol]
Catalyst: O-Acetylcholine bound to Acetylcholine receptor [plasma membrane], ligand-gated monoatomic ion channel activity
PMID: 8987816

Participating genes (7): nAChRalpha1, nAChRalpha2, nAChRalpha3, nAChRalpha4, nAChRbeta1, nAChRbeta2, nAChRbeta3